EMBL GEMs Devosia limi DSM 17137: Carbohydrates and related molecules
Organism: Devosia limi DSM 17137
5 reactions and 3 genes.
The model file names no subsystems; reactions are grouped by the subsystem or pathway that their identifiers have in BiGG, VMH, KEGG or MetaCyc, so a group may be only a fragment of its pathway.

reaction | equation | compartment | EC | gene rule | PMID
ALDD3: Aldehyde dehydrogenase  propanal  NAD | H2O + Nicotinamide adenine dinucleotide + Propanal => 2 H+ + Nicotinamide adenine dinucleotide - reduced + Propionate (n-C3:0) | cytosol | - | WP_046136827.1 | -
ARABRr: Arabinose reductase | L-Arabinose + H+ + Nicotinamide adenine dinucleotide phosphate - reduced <=> Nicotinamide adenine dinucleotide phosphate + L Arabinitol | cytosol | 1.1.1.2, 1.1.1.21 | WP_046134206.1 | -
INSCR: Inositol catabolic reactions  lumped | ATP + 2-Inosose => ADP + Dihydroxyacetone phosphate + 2 H+ + Malonate semialdehyde | cytosol | - | - | -
MCA: Methyl cis aconitase | 2-Methylcitrate <=> Methylisocitrate | cytosol | - | - | -
MLTG6: Maltodextrin glucosidase  dextrin | 2 H2O + Dextrin => 2 D-Glucose | cytosol | - | WP_046134106.1 | -

Genes: WP_046136827.1, WP_046134206.1, WP_046134106.1